Organism: Tripterygium wilfordii
Source: MapMan bin assignment (PLAZA 5.0)

CDK families (34):
TWI09G0638, TWI12G0780, TWI15G1070, TWI23G0054, TWI23G1048, TWI31G0596, TWI32G0550, TWI32G0674, TWI34G0138, TWI34G0649, TWI34G0900, TWI36G1611, TWI38G0368, TWI39G1271, TWI53G0006, TWI53G0036, TWI53G0332, TWI56G0467, TWI56G1020, TWI59G0500, TWI59G1253, TWI60G0025, TWI60G0073, TWI60G0697, TWI60G0915,
TWI60G1144, TWI63G0910, TWI73G0042, TWI74G0319, TWI74G1406, TWI75G0455, TWI77G0530, TWI79G0628, TWI81G0133

Subgroup 2 (5):
TWI36G1613, TWI75G0536, TWI23G0681, TWI34G1124, TWI39G0222

Subgroup 3 (5):
TWI09G1140 TWI15G0296 TWI34G0496 TWI60G1125 TWI81G0990

Subgroup 4 (11):
TWI09G0944, TWI12G0862, TWI23G0817, TWI36G0460, TWI53G0602, TWI56G0815, TWI56G1484, TWI59G0140, TWI59G0281, TWI59G1043, TWI73G0090

Subgroup 5 (5):
TWI53G0003, TWI53G0498, TWI73G0872, TWI77G0331, TWI79G1006

Subgroup 6 (20):
TWI36G0751, TWI73G1247, TWI23G0658, TWI79G0592, TWI12G1296, TWI79G1597, TWI81G1042, TWI09G1239, TWI79G1779, TWI59G1073, TWI14G1381, TWI53G2101, TWI73G0760, TWI38G2257, TWI15G0095, TWI59G0872, TWI31G1485, TWI14G0075, TWI38G2352, TWI63G0357

Subgroup 7 (5):
TWI34G0277, TWI34G0312, TWI36G1116, TWI60G0724, TWI75G1321

Subgroup 8 (2):
TWI31G1069, TWI53G1769

CK-II heterodimer (11):
TWI09G0059, TWI09G1094, TWI12G0774, TWI12G0942, TWI14G0015, TWI14G0256, TWI14G0419, TWI53G0308, TWI53G1550, TWI59G1263, TWI73G0965

MapMan bin: Protein modification > phosphorylation > CMGC protein kinase superfamily
Identifier: 18.4.3
Parent bin: Protein modification > phosphorylation
Child terms with annotated genes: Protein modification > phosphorylation > CMGC protein kinase superfamily > CDK protein kinase families (34); Protein modification > phosphorylation > CMGC protein kinase superfamily > protein kinase (CLK/LAMMER) (5); Protein modification > phosphorylation > CMGC protein kinase superfamily > protein kinase (DYRK) (5); Protein modification > phosphorylation > CMGC protein kinase superfamily > protein kinase (GSK) (11); Protein modification > phosphorylation > CMGC protein kinase superfamily > protein kinase (SRPK) (5); Protein modification > phosphorylation > CMGC protein kinase superfamily > protein kinase (MAPK) (20); Protein modification > phosphorylation > CMGC protein kinase superfamily > protein kinase (RCK) (5); Protein modification > phosphorylation > CMGC protein kinase superfamily > protein kinase (STN) (2); Protein modification > phosphorylation > CMGC protein kinase superfamily > CK-II protein kinase heterodimer (11)
